Cell cycle organisation > mitosis and meiosis > chromosome segregation > centromere assembly and maintenance > chromosome passenger complex (CPC) > component INCENP/WYRD
Miscanthus sinensis, MapMan bin assignment (PLAZA 5.0)

Identifier: 13.3.2.2.1.2
Parent bin: Cell cycle organisation > mitosis and meiosis > chromosome segregation > centromere assembly and maintenance > chromosome passenger complex (CPC)

Genes assigned to this bin (3):
- Misin03G191900
- Misin04G219000
- Misin19G076100
